A KEGG organism pathway
Organism: Pantoea allii (Prokaryotes > Bacteria > Enterobacteria > Pantoea)
Genes are placed on KEGG's reference pathway by orthology. The organism may not use every step.
Only part of this genome's gene assignments is listed here.

## Genes
  cysE (ACRPH8_00775): serine O-acetyltransferase [K00640; EC 2.3.1.30]
  wecA (ACRPH8_07935): UDP-GlcNAc:undecaprenyl-phosphate/decaprenyl-phosphate GlcNAc-1-phosphate transferase [K02851; EC 2.7.8.33, 2.7.8.35]
  wecA (ACRPH8_21275): UDP-GlcNAc:undecaprenyl-phosphate/decaprenyl-phosphate GlcNAc-1-phosphate transferase [K02851; EC 2.7.8.33, 2.7.8.35]

The pathway described above: Exopolysaccharide biosynthesis - Pantoea allii
KEGG pathway palt00543
Class: Metabolism > Glycan biosynthesis and metabolism
